Lefty1
Organism: Mus musculus (translated from human by orthology)
Evidence: text mining, prediction, high-throughput screens or automatic expansion of pathway diagrams; not curated as such by hand
Identifier: Q64280
Protein name: Left-right determination factor 1

Text-mined or predicted regulation:
1. Pitx2 (Pituitary homeobox 2) induces transcription of Lefty1 [GEREDB; PMID 10662647, 18222420]
2. Dlx5 (Homeobox protein DLX-5) induces transcription of Lefty1 [ExTRI; PMID 17068183]
3. Eomes (Eomesodermin homolog) induces transcription of Lefty1 [ExTRI; PMID 17068183]
4. Foxo1 (Forkhead box protein O1) induces transcription of Lefty1 [TFactS, DoRothEA confidence D; PMID 17609436]
5. Gata6 (Transcription factor GATA-6) induces transcription of Lefty1 [ExTRI; PMID 17068183]
6. Hlx (H2.0-like homeobox protein) induces transcription of Lefty1 [ExTRI; PMID 17068183]
7. Hsf1 (Heat shock factor protein 1) induces transcription of Lefty1 [GEREDB; PMID 12646161]
8. Id2 (DNA-binding protein inhibitor ID-2) induces transcription of Lefty1 [ExTRI; PMID 17068183]
9. Otx2 induces transcription of Lefty1 [ExTRI; PMID 19615442]
10. Tbx18 induces transcription of Lefty1 [ExTRI; PMID 17068183]
11. Zfp42 induces transcription of Lefty1 [ExTRI; PMID 17068183]
12. Znf296 (Zinc finger protein 296) induces transcription of Lefty1 [ExTRI; PMID 24161396]
13. Transcription factors without a cited paper, each regulates transcription of Lefty1: Cebpa, Egr1, Foxa1, Hnf4a, Znf263 [PAZAR, DoRothEA confidence D]; Ets1 [JASPAR, PAZAR, DoRothEA confidence C]; Smad3 [IntAct, DoRothEA confidence D]; Smad4 [ReMap, DoRothEA confidence D]